Exchange/demand reaction in Photobacterium phosphoreum
Subsystem of Photobacterium_phosphoreum_MAG_03_testmultiplegenomes (TheMEMOLab/SalmonMicrobialGenomeAtlas_SMGA), a genome-scale metabolic model of Photobacterium phosphoreum. It holds 120 reactions.
The model file names no subsystems; reactions are grouped by the subsystem or pathway that their identifiers have in BiGG, VMH, KEGG or MetaCyc, so a group may be only a fragment of its pathway.

1. DM_atp_c_
   ATP + H2O -> H+ + ADP + Phosphate  (cytosol)

Boundary reactions, cytosol, both ways: 4,5-dihydroxy-2,3-pentanedione; Biomass: total.

Boundary reactions, extracellular space, both ways: 1,5-Diaminopentane; 4-Aminobutanoate; Acetate; N-Acetyl-D-glucosamine; Adenosylcobalamin; 2-Oxoglutarate; D-Alanine; L-Alanine; D-Alanyl-D-alanine; S-Adenosyl-L-methionine; L-Arabinose; Arbutin; L-Arginine; L-Asparagine; L-Aspartate; Biotin; Calcium; Cob(I)alamin; Cadmium; Cys Gly; Choline; N,N'-diacetylchitobiose; Citrate; Chloride; CO2; Co2+; L-Carnitine; Copper; L-Cysteine; Deoxycytidine; Fe2+; Iron (Fe3+); Folate; Formate; D-Fructose; L-Fucose 1-phosphate; Fumarate; D-Glucose 6-phosphate; D-Galactose; Galactitol; D-Glucosamine; D-Glucose; L-Glutamine; L-Glutamate; Glycine; Glycine betaine; Glycerol; Glycerol 3-phosphate; glycys; H+; Hydrogen; H2O; Hexadecanoate (n-C16:0); Mercury charged 2; L-Histidine; Hypoxanthine; L-Isoleucine; Potassium; L-Lactate; L-Leucine; L-Lysine; D-Malate; L-Malate; Maltose; Maltohexaose; Maltotriose; D-Mannose; D-Mannose 6-phosphate; Melibiose; Methanol; D-Methionine; L-Methionine; L-methionine-R-sulfoxide; L-Methionine Sulfoxide; Magnesium; Manganese; D-Mannitol; Sodium; Nicotinate; Ammonium; Nickel; NMN; O2; Octadecanoate (n-C18:0); Ornithine; Oxalate; Pb; L-Phenylalanine; Protoheme; Phosphate; pnto_R; Diphosphate; Phenylpropanoate; L-Proline; Putrescine; Pyridoxal; D-Ribose; Riboflavin; Salicin; D-Sorbitol; L-Serine; Sulfate; Spermidine; Succinate; Sucrose; Thiamin; L-Threonine; Trehalose; L-Tryptophan; Tetradecanoate (n-C14:0); L-Tyrosine; Uracil; Urea; L-Valine; Xanthine; D-Xylose; Zinc.